Pathway: Nucleotide excision repair - Streptomyces phytohabitans
KEGG pathway spih03420
Organism: Streptomyces phytohabitans (Prokaryotes > Bacteria > Actinomycetota > Streptomyces)
The steps and any description are KEGG's general ones. This genome's genes are matched to them by orthology.
Only part of this genome's gene assignments is listed here.
Class: Genetic Information Processing > Replication and repair

Genes
- ligA (ABXR15_06415): DNA ligase (NAD+) [K01972; EC 6.5.1.2]
- polA (ABXR15_22295): DNA polymerase I [K02335; EC 2.7.7.7]
- ABXR15_07710: ATP-dependent DNA helicase UvrD2 [K03657; EC 5.6.2.4]
- uvrA (ABXR15_22475): excinuclease ABC subunit A [K03701]
- uvrB (ABXR15_22450): excinuclease ABC subunit B [K03702]
- uvrC (ABXR15_22495): excinuclease ABC subunit C [K03703]
- mfd (ABXR15_16785): transcription-repair coupling factor (superfamily II helicase) [K03723; EC 5.6.2.4]
